Galactose metabolism in Paenibacillus graminis

Class: Carbohydrate metabolism. Proteins placed by automatic annotation (unreviewed entries).

Member: galactokinase (EC 2.7.1.6). Genes: galK (PGRAT_09545, A0A089M268)
  alpha-D-galactose + ATP = alpha-D-galactose 1-phosphate + ADP + H(+) [RHEA:13553]
Member: UDP-glucose--hexose-1-phosphate uridylyltransferase (EC 2.7.7.12). Genes: galT (PGRAT_09555, A0A089M8M3)
  alpha-D-galactose 1-phosphate + UDP-alpha-D-glucose = alpha-D-glucose 1-phosphate + UDP-alpha-D-galactose [RHEA:13989]
Member: UDP-glucose 4-epimerase (EC 5.1.3.2). Genes: PGRAT_09550 (A0A089M3R5)
  UDP-alpha-D-glucose = UDP-alpha-D-galactose [RHEA:22168]
